# RNA processing > organelle machinery > ribonuclease activities > exo-/endoribonuclease (RNase J)

Organism: Anthoceros agrestis
Source: MapMan bin assignment (PLAZA 5.0)

Genes assigned to this bin (1):
- AagrBONN_evm.TU.Sc2ySwM_369.157

Identifier: 16.11.1.4
Parent bin: RNA processing > organelle machinery > ribonuclease activities
